Organism: Lactuca sativa
Source: MapMan bin assignment (PLAZA 5.0)

Genes assigned to this bin (3):
- Lsat_1_v5_gn_4_4920
- Lsat_1_v5_gn_6_107360
- Lsat_1_v5_gn_8_153980

MapMan bin: Carbohydrate metabolism > starch metabolism > degradation > phosphorylation > glucan, water dikinase (GWD)
Identifier: 3.2.3.1.1
Parent bin: Carbohydrate metabolism > starch metabolism > degradation > phosphorylation
